Glycosylphosphatidylinositol-anchor biosynthesis in Homo sapiens

Class: Glycolipid biosynthesis. Proteins placed by automatic annotation (unreviewed entries).

Member: phosphatidylinositol N-acetylglucosaminyltransferase (EC 2.4.1.198). Genes: B2RCE0, PIGA (A0A2K4Z9P4), PIGA (hCG_1783055, A0A2K4ZA02)
  a 1,2-diacyl-sn-glycero-3-phospho-(1D-myo-inositol) + UDP-N-acetyl-alpha-D-glucosamine = a 6-(N-acetyl-alpha-D-glucosaminyl)-1-(1,2-diacyl-sn-glycero-3-phospho)-1D-myo-inositol + UDP + H(+) [RHEA:14789]
Other members. Genes: PIGK (A6NEM5), A8K4Z3, PIGL (A8MTV0), B2RBB2, B2RCI8, B3KXD2, B4DEE2, B4DFZ9, B4DJK6, B4DLL0, B4DWP9, B4DXB6, B4E275, PIGX (C9JF71), PIGG (D6RFE8), PIGV (E9PQC7), PIGH (H0YKI1), PIGF (H7C392), PIGN (K7EID9), PIGS (K7EN97), PIGU (Q5JWU1), PIGF (hCG_1987697, Q6IB04), DKFZp686K20216 (Q6MZW5), Q8NBL9, Q8NCI4, Q96NG1, PIGA (A0A2K4Z9R8)
